Erythritol degradation in Candidatus Afipia apatlaquensis

Class: Carbohydrate metabolism. Proteins placed by automatic annotation (unreviewed entries).

Member: L-erythrulose-1-phosphate isomerase (EC 5.3.1.33). Genes: G4V63_19870 (A0A7C9VMV6)
  L-erythrulose 1-phosphate = D-erythrulose 4-phosphate [RHEA:49588]
